Glycine biosynthesis in Litorilituus sediminis

Class: Amino-acid biosynthesis. Proteins placed by automatic annotation (unreviewed entries).

Sub-pathway: glycine from L-serine
Step 1 of 1: glycine hydroxymethyltransferase (EC 2.1.2.1). Genes: glyA (EMK97_07505, A0A4V0ZG00)
  (6R)-5,10-methylene-5,6,7,8-tetrahydrofolate + glycine + H2O = (6S)-5,6,7,8-tetrahydrofolate + L-serine [RHEA:15481]
